EMBL GEMs Muricauda antarctica CGMCC 1 12174: Nucleotide Salvage Pathway
Organism: Muricauda antarctica CGMCC 1 12174
95 reactions and 49 genes.
The model file names no subsystems; reactions are grouped by the subsystem or pathway that their identifiers have in BiGG, VMH, KEGG or MetaCyc, so a group may be only a fragment of its pathway.

reaction | equation | compartment | EC | gene rule | PMID
Adenylate kinase | AMP + ATP ⇌ 2 ADP | cytosol | 2.7.4.3 | WP_072881543.1 | -
Adentylate kinase (GTP) | AMP + GTP ⇌ ADP + GDP | cytosol | 2.7.4.4 | WP_072880595.1 or WP_072881543.1 | -
Ap4A synthetase | 2 ATP + H+ → P1,P4-Bis(5'-adenosyl) tetraphosphate + Diphosphate | cytosol | 2.7.7 | WP_072883034.1 | -
Ap4A hydrolase | P1,P4-Bis(5'-adenosyl) tetraphosphate + H2O → 2 ADP + 2 H+ | cytosol | 3.6.1.41 | - | -
ATP amine hydrolysis (spontaneous) | ATP + H+ + H2O → ITP + Ammonium | cytosol | 3.5.4.18 | none (spontaneous) | -
Adentylate kinase (ITP) | AMP + ITP ⇌ ADP + IDP | cytosol | - | WP_072881543.1 | -
Nucleoside-triphosphatase (ITP) | H2O + ITP → H+ + IDP + Phosphate | cytosol | 3.6.1.5 | WP_072878475.1 | -
Nucleoside triphosphate pyrophosphorylase (itp) | H2O + ITP → H+ + IMP + Diphosphate | cytosol | 3.6.1.8 | WP_072877404.1 or WP_072882524.1 | -
5'-nucleotidase (IMP) | H2O + IMP → Inosine + Phosphate | cytosol | 3.1.3.5 | WP_072875717.1 | -
Purine-nucleoside phosphorylase (Inosine) | Inosine + Phosphate ⇌ Hypoxanthine + Alpha-D-Ribose 1-phosphate | cytosol | 2.4.2.15 | WP_072875771.1 | -
Hypoxanthine dehydrogenase | H2O + Hypoxanthine + Nicotinamide adenine dinucleotide → H+ + Nicotinamide adenine dinucleotide - reduced + Xanthine | cytosol | 1.17.1.4 | WP_072881851.1 or WP_072882154.1 or WP_072882155.1 | -
Purine-nucleoside phosphorylase (Xanthosine) | Phosphate + Xanthosine ⇌ Alpha-D-Ribose 1-phosphate + Xanthine | cytosol | 2.4.2.1 | WP_072875771.1 | -
Purine-nucleoside phosphorylase (Adenosine) | Adenosine + Phosphate ⇌ Adenine + Alpha-D-Ribose 1-phosphate | cytosol | 2.4.2.1 | WP_072875771.1 | -
Adenine deaminase | Adenine + H+ + H2O → Hypoxanthine + Ammonium | cytosol | 3.5.4.2 | WP_072875623.1 or WP_072877173.1 or WP_072877179.1 or WP_072882101.1 | -
Hypoxanthine phosphoribosyltransferase (Hypoxanthine) | Hypoxanthine + 5-Phospho-alpha-D-ribose 1-diphosphate → IMP + Diphosphate | cytosol | 2.4.2.8 | - | -
Purine-nucleoside phosphorylase (Deoxyinosine) | Deoxyinosine + Phosphate ⇌ 2-Deoxy-D-ribose 1-phosphate + Hypoxanthine | cytosol | 2.4.2.4 | WP_072875771.1 | -
Deoxyuridine phosphorylase | Deoxyuridine + Phosphate ⇌ 2-Deoxy-D-ribose 1-phosphate + Uracil | cytosol | 2.4.2.4 | WP_072875771.1 | -
Purine-nucleoside phosphorylase (Deoxyadenosine) | Deoxyadenosine + Phosphate ⇌ 2-Deoxy-D-ribose 1-phosphate + Adenine | cytosol | 2.4.2.1 | WP_072875771.1 | -
Purine-nucleoside phosphorylase (Deoxyguanosine) | Deoxyguanosine + Phosphate ⇌ 2-Deoxy-D-ribose 1-phosphate + Guanine | cytosol | 2.4.2.4 | WP_072875771.1 | -
Guanine deaminase | Guanine + H+ + H2O → Ammonium + Xanthine | cytosol | 3.5.4.3 | WP_072877179.1 | -
Xanthine dehydrogenase | H2O + Nicotinamide adenine dinucleotide + Xanthine → H+ + Nicotinamide adenine dinucleotide - reduced + Urate | cytosol | 1.17.1.4 | WP_072881851.1 or WP_072882154.1 or WP_072882155.1 | -
Xanthine phosphoribosyltransferase | 5-Phospho-alpha-D-ribose 1-diphosphate + Xanthine → Diphosphate + Xanthosine 5'-phosphate | cytosol | 2.4.2.8 | - | -
5'-nucleotidase (XMP) | H2O + Xanthosine 5'-phosphate → Phosphate + Xanthosine | cytosol | 3.1.3.5 | WP_072875717.1 or WP_072882603.1 | -
Guanine phosphoribosyltransferase | Guanine + 5-Phospho-alpha-D-ribose 1-diphosphate → GMP + Diphosphate | cytosol | 2.4.2.8 | WP_072878831.1 | -
Guanylate kinase (GMP:ATP) | ATP + GMP ⇌ ADP + GDP | cytosol | 2.7.4.8 | WP_072880595.1 | -
5'-nucleotidase (GMP) | GMP + H2O → Guanosine + Phosphate | cytosol | 3.1.3.5 | WP_072875717.1 or WP_072882603.1 | -
Purine-nucleoside phosphorylase (Guanosine) | Guanosine + Phosphate ⇌ Guanine + Alpha-D-Ribose 1-phosphate | cytosol | 2.4.2.15 | WP_072875771.1 | -
Pyrimidine-nucleoside phosphorylase (uracil) | Phosphate + Uridine ⇌ Alpha-D-Ribose 1-phosphate + Uracil | cytosol | 2.4.2.3 | WP_072881764.1 | -
Uracil phosphoribosyltransferase | 5-Phospho-alpha-D-ribose 1-diphosphate + Uracil → Diphosphate + UMP | cytosol | 2.4.2.9 | WP_072878872.1 or WP_072879891.1 or WP_072882893.1 | -
5'-nucleotidase (UMP) | H2O + UMP → Phosphate + Uridine | cytosol | 3.1.3.5 | WP_072875717.1 or WP_072881204.1 or WP_072882603.1 | -
Uridine kinase  ATPUridine | ATP + Uridine → ADP + H+ + UMP | cytosol | 2.7.1.48 | WP_072877898.1 | -
UMP kinase | ATP + UMP ⇌ ADP + UDP | cytosol | 2.7.4.4 | WP_072878133.1 or WP_072882887.1 | -
Uridine kinase (GTP:Uridine) | GTP + Uridine → GDP + H+ + UMP | cytosol | 2.7.1.48 | WP_072877898.1 | -
Adenine phosphoribosyltransferase | Adenine + 5-Phospho-alpha-D-ribose 1-diphosphate → AMP + Diphosphate | cytosol | 2.4.2.8 | WP_072878831.1 | -
Cytosine deaminase | Cytosine + H+ + H2O → Ammonium + Uracil | cytosol | 3.5.4.1 | WP_072880609.1 | -
Cytidylate kinase (CMP) | ATP + CMP ⇌ ADP + CDP | cytosol | 2.7.4.25 | WP_072882887.1 | -
Nucleoside-diphosphate kinase (ATP:CDP) | ATP + CDP ⇌ ADP + CTP | cytosol | 2.7.4.6 | WP_072877527.1 | -
Nucleoside-triphosphatase (CTP) | CTP + H2O → CDP + H+ + Phosphate | cytosol | 3.6.1.5 | WP_072878475.1 | -
Pyruvate kinase(4) | CDP + H+ + Phosphoenolpyruvate → CTP + Pyruvate | cytosol | 2.7.1.40 | WP_072876281.1 | -
Nucleoside triphosphate pyrophosphorylase (ctp) | CTP + H2O → CMP + H+ + Diphosphate | cytosol | 3.6.1.8 | WP_072877404.1 | -
Ribonucleoside triphosphate reductase  CTP | CTP + Reduced thioredoxin → DCTP + H2O + Oxidized thioredoxin | cytosol | 1.17.4.2 | WP_072880171.1 | -
Nucleoside-diphosphate kinase (ATP:dCDP) | ATP + DCDP ⇌ ADP + DCTP | cytosol | 2.7.4.6 | WP_072877527.1 | -
Nucleoside triphosphate pyrophosphorylase (dctp) | DCTP + H2O → DCMP + H+ + Diphosphate | cytosol | 3.6.1.65 | WP_072877404.1 | -
Cytidylate kinase (dCMP) | ATP + DCMP ⇌ ADP + DCDP | cytosol | 2.7.4.25 | WP_072882887.1 | -
5'-nucleotidase (dCMP) | DCMP + H2O → Deoxycytidine + Phosphate | cytosol | 3.1.3.89 | WP_072875717.1 or WP_072882603.1 | -
Deoxycytidine deaminase | Deoxycytidine + H+ + H2O → Deoxyuridine + Ammonium | cytosol | 3.5.4.5 | WP_072881138.1 | -
Deoxyuridine kinase (ATP:Deoxyuridine) | ATP + Deoxyuridine → ADP + DUMP + H+ | cytosol | 2.7.1.21 | WP_072876337.1 | -
5'-nucleotidase (dUMP) | DUMP + H2O → Deoxyuridine + Phosphate | cytosol | 3.1.3.89 | WP_072875717.1 or WP_072881204.1 or WP_072882603.1 | -
Thymidylate synthase | DUMP + 5,10-Methylenetetrahydrofolate → 7,8-Dihydrofolate + DTMP | cytosol | 2.1.1.45 | WP_072878390.1 | -
DTMP kinase | ATP + DTMP ⇌ ADP + DTDP | cytosol | 2.7.4.9 | - | -
Nucleoside-diphosphate kinase (ATP:dTDP) | ATP + DTDP ⇌ ADP + DTTP | cytosol | 2.7.4.6 | WP_072877527.1 | -
Nucleoside triphosphate pyrophosphorylase (dttp) | DTTP + H2O → DTMP + H+ + Diphosphate | cytosol | 3.6.1.19 | WP_072877404.1 | -
5'-nucleotidase (dTMP) | DTMP + H2O → Phosphate + Thymidine | cytosol | 3.1.3.89 | WP_072875717.1 or WP_072881204.1 or WP_072882603.1 | -
Thymidine kinase (ATP:thymidine) | ATP + Thymidine → ADP + DTMP + H+ | cytosol | 2.7.1.21 | WP_072876337.1 | -
Uridylate kinase (dUMP) | ATP + DUMP ⇌ ADP + DUDP | cytosol | 2.7.4.9 | WP_072882887.1 | -
Nucleoside-diphosphate kinase (ATP:dUDP) | ATP + DUDP ⇌ ADP + DUTP | cytosol | 2.7.4.6 | WP_072877527.1 | -
DUTP diphosphatase | DUTP + H2O → DUMP + H+ + Diphosphate | cytosol | 3.6.1.23 | WP_072876625.1 | -
Ribonucleoside-diphosphate reductase (CDP) | CDP + Reduced thioredoxin → DCDP + H2O + Oxidized thioredoxin | cytosol | 1.17.4.1 | WP_072877983.1 or WP_072879765.1 or (WP_072880568.1 and WP_072880570.1) | -
Diguanylate cyclase | 2 GTP → 2 Diphosphate + Cyclic diguanosine monophosphate | cytosol | - | WP_072876000.1 or WP_072877228.1 or WP_072879559.1 or WP_072880725.1 or WP_072882623.1 or WP_083569653.1 | -
GTP amine hydrolysis (spontaneous) | GTP + H+ + H2O → Ammonium + XTP | cytosol | - | none (spontaneous) | -
Nucleoside triphosphate pyrophosphorylase (xtp) | H2O + XTP → H+ + Diphosphate + Xanthosine 5'-phosphate | cytosol | 3.6.1.66 | WP_072882524.1 | -
Linear diguanylate phosphodiesterase | H2O + 5-Phosphoguanylyl(3->5)guanosine → 2 GMP + H+ | cytosol | - | - | -
Nucleoside-diphosphate kinase (ATP:GDP) | ATP + GDP ⇌ ADP + GTP | cytosol | 2.7.4.6 | WP_072877527.1 | -
Nucleoside-diphosphate kinase (ATP:UDP) | ATP + UDP ⇌ ADP + UTP | cytosol | 2.7.4.6 | WP_072877527.1 | -
Nucleoside triphosphate pyrophosphorylase (utp) | H2O + UTP → H+ + Diphosphate + UMP | cytosol | 3.6.1.8 | WP_072877404.1 | -
Ribonucleoside triphosphate reductase  UTP | Reduced thioredoxin + UTP → DUTP + H2O + Oxidized thioredoxin | cytosol | 1.17.4.2 | WP_072880171.1 | -
Nicotinate-nucleotide adenylyltransferase | ATP + H+ + Nicotinate D-ribonucleotide ⇌ Deamino-NAD+ + Diphosphate | cytosol | 2.7.7.18 | WP_072880597.1 | -
5'-nucleotidase (CMP) | CMP + H2O → Cytidine + Phosphate | cytosol | 3.1.3.91 | WP_072875717.1 or WP_072882603.1 | -
Cytidine deaminase | Cytidine + H+ + H2O → Ammonium + Uridine | cytosol | 3.5.4.5 | WP_072881138.1 | -
ATP:cytidine 5'-phosphotransferase | ATP + Cytidine → ADP + CMP + H+ | cytosol | 2.7.1.48 | WP_072877898.1 | -
Cytidine kinase (GTP) | Cytidine + GTP → CMP + GDP + H+ | cytosol | 2.7.1.48 | WP_072877898.1 | -
5'-nucleotidase (AMP) | AMP + H2O → Adenosine + Phosphate | cytosol | 3.1.3.5 | WP_072875717.1 or WP_072882603.1 | -
Adenosine kinase | Adenosine + ATP → ADP + AMP + H+ | cytosol | 2.7.1.74 | WP_072876293.1 or WP_072878413.1 or WP_072881543.1 | -
Nucleoside-triphosphatase (GTP) | GTP + H2O → GDP + H+ + Phosphate | cytosol | 3.6.5.6 | WP_072878475.1 | -
Nucleoside triphosphate pyrophosphorylase (gtp) | GTP + H2O → GMP + H+ + Diphosphate | cytosol | 3.6.1.8 | WP_072877404.1 or WP_072879549.1 | -
Nucleoside triphosphate pyrophosphorylase (atp) | ATP + H2O → AMP + H+ + Diphosphate | cytosol | 3.6.1.8 | WP_072877404.1 | -
Pyruvate kinase(2) | H+ + Phosphoenolpyruvate + UDP → Pyruvate + UTP | cytosol | 2.7.1.40 | WP_072876281.1 | -
Pyruvate kinase(3) | GDP + H+ + Phosphoenolpyruvate → GTP + Pyruvate | cytosol | 2.7.1.40 | WP_072876281.1 | -
Ribonucleoside-diphosphate reductase (ADP) | ADP + Reduced thioredoxin → DADP + H2O + Oxidized thioredoxin | cytosol | 1.17.4.1 | WP_072877983.1 or WP_072879765.1 or (WP_072880568.1 and WP_072880570.1) | -
Deoxyadenylate kinase | ATP + DAMP ⇌ ADP + DADP | cytosol | 2.7.4.3 | WP_072877383.1 or WP_072881543.1 | -
Nucleoside-diphosphate kinase (ATP:dADP) | ATP + DADP ⇌ ADP + DATP | cytosol | 2.7.4.6 | WP_072877527.1 | -
DATP amine hydrolysis (spontaneous) | DATP + H+ + H2O → DITP + Ammonium | cytosol | - | none (spontaneous) | -
Nucleoside triphosphate pyrophosphorylase (ditp) | DITP + H2O → DIMP + H+ + Diphosphate | cytosol | 3.6.1.66 | WP_072877404.1 or WP_072882524.1 | -
5'-nucleotidase (dIMP) | DIMP + H2O → Deoxyinosine + Phosphate | cytosol | - | - | -
Nucleoside triphosphate pyrophosphorylase (datp) | DATP + H2O → DAMP + H+ + Diphosphate | cytosol | 3.6.1.19 | WP_072877404.1 | -
5'-nucleotidase (dAMP) | DAMP + H2O → Deoxyadenosine + Phosphate | cytosol | 3.1.3.89 | WP_072875717.1 or WP_072882603.1 | -
Ribonucleoside-diphosphate reductase (GDP) | GDP + Reduced thioredoxin → DGDP + H2O + Oxidized thioredoxin | cytosol | 1.17.4.1 | WP_072877983.1 or WP_072879765.1 or (WP_072880568.1 and WP_072880570.1) | -
Deoxyguanylate kinase (dGMP:ATP) | ATP + DGMP ⇌ ADP + DGDP | cytosol | 2.7.4.8 | WP_072880595.1 | -
Nucleoside-diphosphate kinase (ATP:dGDP) | ATP + DGDP ⇌ ADP + DGTP | cytosol | 2.7.4.6 | WP_072877527.1 | -
Nucleoside triphosphate pyrophosphorylase (dgtp) | DGTP + H2O → DGMP + H+ + Diphosphate | cytosol | 3.6.1.19 | WP_072877404.1 or WP_072879549.1 | -
5'-nucleotidase (dGMP) | DGMP + H2O → Deoxyguanosine + Phosphate | cytosol | 3.1.3.89 | WP_072875717.1 or WP_072882603.1 | -
Nucleoside triphosphate tripolyhydrolase | DGTP + H2O → Deoxyguanosine + Inorganic triphosphate | cytosol | 3.1.5.1 | WP_072880603.1 | -
Ribonucleoside-diphosphate reductase (UDP) | Reduced thioredoxin + UDP → DUDP + H2O + Oxidized thioredoxin | cytosol | 1.17.4.1 | WP_072877983.1 or WP_072879765.1 or (WP_072880568.1 and WP_072880570.1) | -
Ribonucleoside triphosphate reductase  ATP | ATP + Reduced thioredoxin → DATP + H2O + Oxidized thioredoxin | cytosol | 1.17.4.2 | WP_072880171.1 | -
Ribonucleoside triphosphate reductase  GTP | GTP + Reduced thioredoxin → DGTP + H2O + Oxidized thioredoxin | cytosol | 1.17.4.2 | WP_072880171.1 | -